Organism: Macaca mulatta

Receptors in cell-cell communication lists:
1. LOC695533: listed by ConnectomeDB2025; inferred from the human pair; PMID 24585933
2. LOC715954: listed by ConnectomeDB2025; inferred from the human pair; PMID 22511785
3. LRP1: listed by ConnectomeDB2025; inferred from the human pair; PMID 14531999
4. LY96: listed by ConnectomeDB2025; inferred from the human pair; PMID 18991397
5. OSCAR: listed by ConnectomeDB2025; inferred from the human pair; PMID 25716998
6. SIRPA: listed by ConnectomeDB2025; inferred from the human pair; PMID 14531999, 22511785
7. TLR2 (Toll-like receptor 2): listed by ConnectomeDB2025; inferred from the human pair; PMID 16834340
8. TLR4: listed by ConnectomeDB2025; inferred from the human pair; PMID 16834340

Ligand: SFTPD
Protein name: Pulmonary surfactant-associated protein D